Pathway: Starch and sucrose metabolism - Xanthomonas hyacinthi
KEGG pathway xhy00500
Organism: Xanthomonas hyacinthi (Prokaryotes > Bacteria > other Gammaproteobacteria > Xanthomonas)
The steps and any description are KEGG's general ones. This genome's genes are matched to them by orthology.
Only part of this genome's gene assignments is listed here.
Class: Metabolism > Carbohydrate metabolism

## Trehalose biosynthesis, D-glucose-1P => trehalose (module M00565, partly present)
1) D-Glucose 1-phosphate => ADP-glucose. Reaction R00948.
2) ADP-glucose => Amylose. ADP-glucose + Amylose <=> ADP + Amylose (R02421, EC 2.4.1.21). Catalysed by starch synthase: glgA (FZ025_11875).
3) Amylose => Starch. Reaction R02110.
4) Starch => Maltodextrin. Starch + n H2O <=> (n+1) Maltodextrin (R11261, EC 3.2.1.68). Catalysed by isoamylase: glgX (FZ025_11845).
5) Maltodextrin <=> 1-alpha-D-[(1->4)-alpha-D-Glucosyl](n-1)-alpha-D-glucopyranoside (R01824, EC 5.4.99.15). Catalysed by (1->4)-alpha-D-glucan 1-alpha-D-glucosylmutase: treY (FZ025_11855).
6) 1-alpha-D-[(1->4)-alpha-D-Glucosyl](n-1)-alpha-D-glucopyranoside => alpha,alpha-Trehalose. 1-alpha-D-[(1->4)-alpha-D-Glucosyl](n-1)-alpha-D-glucopyranoside + H2O <=> alpha,alpha-Trehalose + Maltodextrin (R11256, EC 3.2.1.141). Catalysed by maltooligosyltrehalose trehalohydrolase: treZ (FZ025_11865).

## Further reactions
D-Glucose 1-phosphate => UDP-glucose. UTP + D-Glucose 1-phosphate <=> Diphosphate + UDP-glucose (R00289, EC 2.7.7.9). Catalysed by UTP--glucose-1-phosphate uridylyltransferase: galU (FZ025_18645).
Starch => D-Glucose 1-phosphate. Starch + Orthophosphate <=> Amylose + D-Glucose 1-phosphate (R02111, EC 2.4.1.1). Catalysed by 4-alpha-glucanotransferase: malQ (FZ025_11860).
D-Glucose 1-phosphate => CDP-glucose. CTP + D-Glucose 1-phosphate <=> Diphosphate + CDP-glucose (R00956, EC 2.7.7.33). Catalysed by glucose-1-phosphate cytidylyltransferase: rfbF (FZ025_14870).
alpha,alpha-Trehalose => D-Glucose. alpha,alpha-Trehalose + H2O <=> 2 D-Glucose (R00010, EC 3.2.1.28). Catalysed by alpha,alpha-trehalase: treA (FZ025_11650).
UDP-glucose + D-Glucose 6-phosphate => alpha,alpha'-Trehalose 6-phosphate. UDP-glucose + alpha-D-Glucose 6-phosphate <=> UDP + alpha,alpha'-Trehalose 6-phosphate (R02737, EC 2.4.1.15). Catalysed by trehalose 6-phosphate synthase: otsA (FZ025_04550).
alpha,alpha'-Trehalose 6-phosphate => alpha,alpha-Trehalose. alpha,alpha'-Trehalose 6-phosphate + H2O <=> alpha,alpha-Trehalose + Orthophosphate (R02778, EC 3.1.3.12). Catalysed by trehalose 6-phosphate phosphatase: otsB (FZ025_04540).
Cellobiose => D-Glucose. Cellobiose + H2O <=> 2 D-Glucose (R00306, EC 3.2.1.21). Catalysed by beta-glucosidase: FZ025_00425, FZ025_15485.
Cellulose => Cellodextrin. Cellulose + H2O <=> Cellulose + Cellodextrin (R11307, EC 3.2.1.4). Catalysed by endoglucanase: FZ025_08895.
Cellodextrin => Cellobiose + D-Glucose. Cellodextrin + (n-2) H2O <=> (n-2) D-Glucose + Cellobiose (R02887, EC 3.2.1.21). Catalysed by beta-glucosidase: FZ025_00425, FZ025_15485.
Cellodextrin <=> Cellobiose (R11308, EC 3.2.1.4). Catalysed by endoglucanase: FZ025_08895.
Starch <=> Dextrin + Maltose (R02112, EC 3.2.1.1). Catalysed by maltose alpha-D-glucosyltransferase / alpha-amylase: treS (FZ025_06420).
Maltose => D-Glucose. Maltose + H2O <=> 2 D-Glucose (R00028, EC 3.2.1.20). Catalysed by alpha-glucosidase: FZ025_18420.
Maltose <=> alpha,alpha-Trehalose (R01557, EC 5.4.99.16). Catalysed by maltose alpha-D-glucosyltransferase / alpha-amylase: treS.
Maltose => D-Glucose + Amylose. Amylose + n D-Glucose <=> n Maltose (R05196, EC 2.4.1.25). Catalysed by 4-alpha-glucanotransferase: malQ.
Maltodextrin => Maltose. Maltodextrin + H2O <=> Maltose (R11262, EC 3.2.1.1). Catalysed by maltose alpha-D-glucosyltransferase / alpha-amylase: treS.
Sucrose => D-Glucose + D-Fructose. Sucrose + H2O <=> D-Fructose + D-Glucose (R00801, EC 3.2.1.20). Catalysed by alpha-glucosidase: FZ025_18420.
D-Fructose => D-Fructose 6-phosphate. ATP + D-Fructose <=> ADP + D-Fructose 6-phosphate (R00760, EC 2.7.1.4). Catalysed by fructokinase: FZ025_11620.
Sucrose => D-Fructose + Amylose. Sucrose + Amylose <=> D-Fructose + Amylose (R01823, EC 2.4.1.4). Catalysed by amylosucrase: FZ025_12705.
UDP-glucose => Cellulose. UDP-glucose + Cellulose <=> UDP + Cellulose (R02889, EC 2.4.1.12). Catalysed by cellulose synthase (UDP-forming): bcsA (FZ025_05220).
beta-D-Glucoside => D-Glucose. beta-D-Glucoside + H2O <=> D-Glucose + ROH (R03527, EC 3.2.1.21). Catalysed by beta-glucosidase: FZ025_00425, FZ025_15485.
